Ligand: rtn2
Organism: Xenopus tropicalis
Protein name: Reticulon-2

Receptors in cell-cell communication lists:
1. rtn4r: listed by ConnectomeDB2025; inferred from the human pair; PMID 17189258